Organism: Triticum aestivum
Source: MapMan bin assignment (PLAZA 5.0)

Genes assigned to this bin (13):
LOC123112327, LOC123132611, TraesCS5D03G0083700, LOC123079122, LOC123152061, LOC123121856, LOC123107208, LOC123163210, LOC123190341, LOC123110188, LOC123167330, LOC123070712, LOC123062010

MapMan bin: Protein homeostasis > proteolysis > serine-type peptidase activities > S8-class protease (subtilisin) families > protease (SBT5)
Identifier: 19.4.2.1.5
Parent bin: Protein homeostasis > proteolysis > serine-type peptidase activities > S8-class protease (subtilisin) families
